Glutathione metabolism in Peptoniphilus phoceensis SIT15
Subsystem of AGORA2 Peptoniphilus phoceensis SIT15, a genome-scale metabolic model of Peptoniphilus phoceensis SIT15, version 2.01. It holds 5 reactions and 5 genes.
Reactions are grouped by the subsystem they have in other AGORA2 strains.

reaction | equation | compartment | EC | gene rule | PMID
5GLUP5T1: (5-Glutamyl)-peptide:amino-acid 5-glutamyltransferase | L-3-Cyanoalanine + L-glutamate + H+ <=> gamma-Glutamyl-beta-cyanoalanine + H2O | cytoplasm | 2.3.2.2 | BN3657_RS08205 | -
5GLUP5T2: (5-Glutamyl)-peptide:amino-acid 5-glutamyltransferase | L-3-Cyanoalanine + L-glutamate + 2 H+ => gamma-Glutamyl-3-aminopropiononitrile + CO2 + H2O | cytoplasm | 2.3.2.2 | BN3657_RS08205 | -
AMPTASECG: Alanyl Aminopeptidase (Cys-Gly) | L-cysteinylglycine + H2O => L-cysteine + Glycine | cytoplasm | 3.4.11.1, 3.4.11.2, 3.4.11.23, 3.4.13.-, 3.4.13.18 | BN3657_RS06105 or BN3657_RS02630 or BN3657_RS04510 | -
GGTA: Gamma-glutamyltransferase | L-cysteinylglycine + L-glutamate => Reduced glutathione + H2O | cytoplasm | 2.3.2.2 | BN3657_RS08205 | -
GTHP: Glutathione Peroxidase | 2 Reduced glutathione + Hydrogen peroxide => Oxidized glutathione + 2 H2O | cytoplasm | 1.11.1.9 | BN3657_RS07765 | -